Organism: Paeniglutamicibacter cryotolerans. Proteins placed by automatic annotation (unreviewed entries).

Sub-pathway: IMP from 5-formamido-1-(5-phospho-D-ribosyl)imidazole-4-carboxamide
Step 1 of 1: IMP cyclohydrolase (EC 3.5.4.10); phosphoribosylaminoimidazolecarboxamide formyltransferase (EC 2.1.2.3). Genes: purH (E9229_002029, A0A839QHJ9)
  IMP + H2O = 5-formamido-1-(5-phospho-D-ribosyl)imidazole-4-carboxamide [RHEA:18445]
  (6R)-10-formyltetrahydrofolate + 5-amino-1-(5-phospho-beta-D-ribosyl)imidazole-4-carboxamide = 5-formamido-1-(5-phospho-D-ribosyl)imidazole-4-carboxamide + (6S)-5,6,7,8-tetrahydrofolate [RHEA:22192]

Sub-pathway: N(1)-(5-phospho-D-ribosyl)glycinamide from 5-phospho-alpha-D-ribose 1-diphosphate
Step 1 of 2: amidophosphoribosyltransferase (EC 2.4.2.14). Genes: purF (E9229_000455, A0A839QHP0)
  5-phospho-beta-D-ribosylamine + L-glutamate + diphosphate = 5-phospho-alpha-D-ribose 1-diphosphate + L-glutamine + H2O [RHEA:14905]
Step 2 of 2: phosphoribosylamine--glycine ligase (EC 6.3.4.13). Genes: purD (E9229_000450, A0A839QDN4)
  5-phospho-beta-D-ribosylamine + glycine + ATP = N(1)-(5-phospho-beta-D-ribosyl)glycinamide + ADP + phosphate + H(+) [RHEA:17453]

Sub-pathway: N(2)-formyl-N(1)-(5-phospho-D-ribosyl)glycinamide from N(1)-(5-phospho-D-ribosyl)glycinamide (10-formyl THF route)
Step 1 of 1: phosphoribosylglycinamide formyltransferase 1 (EC 2.1.2.2). Genes: purN (E9229_002024, A0A839QJR5)
  N(1)-(5-phospho-beta-D-ribosyl)glycinamide + (6R)-10-formyltetrahydrofolate = N(2)-formyl-N(1)-(5-phospho-beta-D-ribosyl)glycinamide + (6S)-5,6,7,8-tetrahydrofolate + H(+) [RHEA:15053]

Sub-pathway: 5-amino-1-(5-phospho-D-ribosyl)imidazole from N(2)-formyl-N(1)-(5-phospho-D-ribosyl)glycinamide
Step 1 of 2: phosphoribosylformylglycinamidine synthase (EC 6.3.5.3). Genes: purL (E9229_001371, A0A839QH05), purS (E9229_001373, A0A839QPL6)
  N(2)-formyl-N(1)-(5-phospho-beta-D-ribosyl)glycinamide + L-glutamine + ATP + H2O = 2-formamido-N(1)-(5-O-phospho-beta-D-ribosyl)acetamidine + L-glutamate + ADP + phosphate + H(+) [RHEA:17129]
Step 1 of 2: phosphoribosylformylglycinamidine synthase (EC 6.3.5.3); glutaminase (EC 3.5.1.2). Genes: purQ (E9229_001372, A0A839QT10)
  N(2)-formyl-N(1)-(5-phospho-beta-D-ribosyl)glycinamide + L-glutamine + ATP + H2O = 2-formamido-N(1)-(5-O-phospho-beta-D-ribosyl)acetamidine + L-glutamate + ADP + phosphate + H(+) [RHEA:17129]
  L-glutamine + H2O = L-glutamate + NH4(+) [RHEA:15889]
Step 2 of 2: phosphoribosylformylglycinamidine cyclo-ligase (EC 6.3.3.1). Genes: purM (E9229_000456, A0A839QIB5)
  2-formamido-N(1)-(5-O-phospho-beta-D-ribosyl)acetamidine + ATP = 5-amino-1-(5-phospho-beta-D-ribosyl)imidazole + ADP + phosphate + H(+) [RHEA:23032]

Sub-pathway: 5-amino-1-(5-phospho-D-ribosyl)imidazole-4-carboxylate from 5-amino-1-(5-phospho-D-ribosyl)imidazole (N5-CAIR route)
Step 1 of 2: 5-(carboxyamino)imidazole ribonucleotide synthase (EC 6.3.4.18). Genes: purK (E9229_002136, A0A839QMV6)
  5-amino-1-(5-phospho-beta-D-ribosyl)imidazole + hydrogencarbonate + ATP = 5-carboxyamino-1-(5-phospho-D-ribosyl)imidazole + ADP + phosphate + 2 H(+) [RHEA:19317]
Step 2 of 2: 5-(carboxyamino)imidazole ribonucleotide mutase (EC 5.4.99.18). Genes: purE (E9229_002135, A0A839QMG6)
  5-carboxyamino-1-(5-phospho-D-ribosyl)imidazole + H(+) = 5-amino-1-(5-phospho-D-ribosyl)imidazole-4-carboxylate [RHEA:13193]

Sub-pathway: 5-amino-1-(5-phospho-D-ribosyl)imidazole-4-carboxamide from 5-amino-1-(5-phospho-D-ribosyl)imidazole-4-carboxylate
Step 1 of 2: phosphoribosylaminoimidazolesuccinocarboxamide synthase (EC 6.3.2.6). Genes: purC (E9229_000449, A0A839QDI9)
  5-amino-1-(5-phospho-D-ribosyl)imidazole-4-carboxylate + L-aspartate + ATP = (2S)-2-[5-amino-1-(5-phospho-beta-D-ribosyl)imidazole-4-carboxamido]succinate + ADP + phosphate + 2 H(+) [RHEA:22628]
Step 2 of 2: adenylosuccinate lyase (EC 4.3.2.2). Genes: E9229_000991 (A0A839QFY4)
  N(6)-(1,2-dicarboxyethyl)-AMP = fumarate + AMP [RHEA:16853]
  (2S)-2-[5-amino-1-(5-phospho-beta-D-ribosyl)imidazole-4-carboxamido]succinate = 5-amino-1-(5-phospho-beta-D-ribosyl)imidazole-4-carboxamide + fumarate [RHEA:23920]

Sub-pathway: formate from 10-formyl-5,6,7,8-tetrahydrofolate
Step 1 of 1: formyltetrahydrofolate deformylase (EC 3.5.1.10). Genes: purU (E9229_000875, A0A839QIW5), purU (E9229_001673, A0A839QQE9), purU (E9229_002042, A0A839QV33)
  (6R)-10-formyltetrahydrofolate + H2O = (6S)-5,6,7,8-tetrahydrofolate + formate + H(+) [RHEA:19833]

Pathway: IMP biosynthesis via de novo pathway (purine metabolism) in Paeniglutamicibacter cryotolerans.
